One subsystem of EMBL GEMs Gillisia limnaea DSM 15749, a genome-scale metabolic model of Gillisia limnaea DSM 15749: 3 reactions and 3 genes.
The model file names no subsystems; reactions are grouped by the subsystem or pathway that their identifiers have in BiGG, VMH, KEGG or MetaCyc, so a group may be only a fragment of its pathway.

1. ACP1 FMN, EC 3.1.3.2
   FMN + H2O → Phosphate + Riboflavin  (cytosol)
   Genes: WP_006988650.1

2. GTP cyclohydrolase II
   GTP + 3 H2O → Formate + 2 H+ + Diphosphate + 2 5 Diamino 6 hydroxy 4 5 phosphoribosylamino pyrimidine  (cytosol)
   Genes: WP_006990147.1

3. Diaminohydroxyphosphoribosylaminopyrimidine deaminase
   H+ + H2O + 2 5 Diamino 6 hydroxy 4 5 phosphoribosylamino pyrimidine → 5-Amino-6-(5'-phosphoribosylamino)uracil + Ammonium  (cytosol)
   Genes: WP_006988257.1

Genes: WP_006988650.1, WP_006988257.1, WP_006990147.1

Subsystem: Riboflavin metabolism